One subsystem of Path2Models BMID000000141526, a genome-scale metabolic model of Mycoplasma conjunctivae (strain ATCC 25834 / HRC/581 / NCTC 10147): 1 reaction and 1 gene.
The model assigns no subsystems; reactions are grouped by the KEGG pathway of their KEGG reaction, so a group may be only a fragment of its pathway. Arrows are two-way because the pipeline did not curate directions.

- glycerone phosphate <-> D-glyceraldehyde 3-phosphate in the intracellular. D-glyceraldehyde-3-phosphate aldose-ketose-isomerase (EC 5.3.1.1), encoded by MCJ_000850. KEGG R01015.

Subsystem: Inositol phosphate metabolism